# Carbon fixation pathways in prokaryotes - Parabacteroides absconsus
KEGG pathway pabc00720
Organism: Parabacteroides absconsus (Prokaryotes > Bacteria > Bacteroidota > Parabacteroides)
Genes are placed on KEGG's reference pathway by orthology. The organism may not use every step.
Only part of this genome's gene assignments is listed here.
Class: Metabolism > Energy metabolism

Carbon fixation is an important pathway for autotrophs living in various environments. Plants and cyanobacteria fix CO2 as organic compounds using solar energy mainly by the reductive pentose phosphate cycle (also called Calvin cycle, Calvin-Benson cycle, or Calvin-Benson-Bassham cycle). There are, at least, five additional carbon fixation pathways known to exist in autotrophic bacteria and archaea, which differ in reducing compounds, energy source, and oxygen sensitivity of enzymes. (i) The reductive citric acid cycle (Arnon-Buchanan cycle) is found in microaerophiles and anaerobes, such as green sulfur bacteria. In one complete turn of this cycle, four molecules of CO2 are fixed by the enzymes that are sensitive to oxygen, resulting in the production of one molecule of oxaloacetate, which is itself an intermediate of the cycle. (ii) The reductive acetyl-CoA pathway (Wood-Ljungdahl pathway) is found in strictly anaerobic bacteria and archaea (Proteobacteria, Planctomycetes, Spirochaetes, and Euryarchaeota), some of which are methane-forming. A bifunctional enzyme, carbon monoxide dehydrogenase/acetyl-CoA synthase, catalyzes the reactions from CO2 to CO and from CO2 to a methyl group, and then to generate acetyl-CoA. (iii) The 3-hydroxypropionate bicycle is found in some green non-sulphur bacteria of the family Chloroflexaceae. In one complete turn of this bicycle, three molecules of bicarbonate are converted into one molecule of pyruvate. In addition, this bicycle provides the secondary benefit of useful intermediates for biosynthesis: acetyl-CoA, glyoxylate, and succinyl-CoA. (iv) The hydroxypropionate-hydroxybutyrate cycle is found in aerobic Crenarchaeota, Acidianus, Metallosphaera, and Sulfolobales. Some of the intermediates and the carboxylation reactions are the same as in the 3-hydroxypropionate bicycle. One complete turn of this cycle generates two molecules of acetyl-CoA, one of which is reutilized in the the cycle and the other is removed for cell material biosynthesis. (v) The dicarboxylate-hydroxybutyrate cycle was named after its intermediates: succinate (a kind of dicarboxylate) and hydroxybutyrate. This cycle has been found only in Ignicoccus hospitals, a strictly anaerobic hyperthermophilic archaea. Recent genome study suggests that this cycle may exist in Desulfurococcales (to which Ignicoccus belongs) and Thermoproteales (a taxon close to the origin of archaea). The first half of the cycle, from acetyl-CoA to succinate-CoA, corresponds to the reductive citric acid cycle and the latter half of the cycle, from succinate-CoA to two molecules of acetyl-CoA, corresponds to the hydroxypropionate-hydroxybutyrate cycle.

## Reactions
- (S)-Methylmalonyl-CoA => (R)-Methylmalonyl-CoA. (R)-Methylmalonyl-CoA <=> (S)-Methylmalonyl-CoA (R02765, EC 5.1.99.1). Catalysed by methylmalonyl-CoA/ethylmalonyl-CoA epimerase: mce (NEE14_000330).
- (R)-Methylmalonyl-CoA <=> Succinyl-CoA (R00833, EC 5.4.99.2). Catalysed by methylmalonyl-CoA mutase: mutA (NEE14_008370), scpA (NEE14_008375).
- Acetyl-CoA => Pyruvate. 2 Reduced ferredoxin + Acetyl-CoA + CO2 + 2 H+ <=> 2 Oxidized ferredoxin + Pyruvate + CoA (R01196, EC 1.2.7.1, 1.2.7.11). Catalysed by 2-oxoglutarate/2-oxoacid ferredoxin oxidoreductase subunit alpha: NEE14_002500; 2-oxoglutarate/2-oxoacid ferredoxin oxidoreductase subunit beta: NEE14_012745; pyruvate-ferredoxin/flavodoxin oxidoreductase: nifJ (NEE14_004030).
- Acetyl-CoA => Pyruvate. Pyruvate + CoA + Oxidized flavodoxin <=> Acetyl-CoA + CO2 + Reduced flavodoxin (R10866, EC 1.2.8.1). Catalysed by pyruvate-ferredoxin/flavodoxin oxidoreductase: nifJ.
- Pyruvate => Phosphoenolpyruvate. ATP + Pyruvate + Orthophosphate <=> AMP + Phosphoenolpyruvate + Diphosphate (R00206, EC 2.7.9.1). Catalysed by pyruvate, orthophosphate dikinase: ppdK (NEE14_001640).
- Succinyl-CoA => 2-Oxoglutarate. 2 Reduced ferredoxin + Succinyl-CoA + CO2 + 2 H+ <=> 2 Oxidized ferredoxin + 2-Oxoglutarate + CoA (R01197, EC 1.2.7.11, 1.2.7.3). Catalysed by 2-oxoglutarate/2-oxoacid ferredoxin oxidoreductase subunit alpha: NEE14_002500; 2-oxoglutarate/2-oxoacid ferredoxin oxidoreductase subunit beta: NEE14_012745.
- 10-Formyltetrahydrofolate => 5,10-Methenyltetrahydrofolate. 5,10-Methenyltetrahydrofolate + H2O <=> 10-Formyltetrahydrofolate + H+ (R01655, EC 3.5.4.9). Catalysed by methylenetetrahydrofolate dehydrogenase (NADP+) / methenyltetrahydrofolate cyclohydrolase: folD (NEE14_005450).
- 5,10-Methenyltetrahydrofolate => 5,10-Methylenetetrahydrofolate. 5,10-Methylenetetrahydrofolate + NADP+ <=> 5,10-Methenyltetrahydrofolate + NADPH (R01220, EC 1.5.1.5). Catalysed by methylenetetrahydrofolate dehydrogenase (NADP+) / methenyltetrahydrofolate cyclohydrolase: folD.
- 5,10-Methylenetetrahydrofolate => 5-Methyltetrahydrofolate. 5-Methyltetrahydrofolate + NAD+ <=> 5,10-Methylenetetrahydrofolate + NADH + H+ (R07168, EC 1.5.1.54). Catalysed by methylenetetrahydrofolate reductase (NADH): metF (NEE14_005550).
- Acetyl-CoA <=> Acetyl phosphate. Acetyl-CoA + Orthophosphate <=> CoA + Acetyl phosphate (R00230, EC 2.3.1.8). Catalysed by phosphate acetyltransferase: pta (NEE14_010495).

## Modules complete in this genome
- Phosphate acetyltransferase-acetate kinase pathway, acetyl-CoA => acetate (M00579)
